MapMan bin: Coenzyme metabolism > prenylquinone biosynthesis > ubiquinone biosynthesis > C-methyltransferase (COQ5)
Species: Beta vulgaris
Database: MapMan bin assignment (PLAZA 5.0)
Identifier: 7.8.3.3
Parent bin: Coenzyme metabolism > prenylquinone biosynthesis > ubiquinone biosynthesis

Genes assigned to this bin (1):
- EL10Ac6g14222
